MapMan bin: Redox homeostasis > thiol-based redox regulation > methionine sulfoxide reductase activities > methionine R-enantiomer sulfoxide reductase (MsrB)
Species: Vaccinium macrocarpon
Database: MapMan bin assignment (PLAZA 5.0)
Identifier: 10.4.4.2
Parent bin: Redox homeostasis > thiol-based redox regulation > methionine sulfoxide reductase activities

Genes assigned to this bin (3):
- vmacro11985
- vmacro08241
- vmacro19589
